Transport, extracellular in Pantoea stewartii
Subsystem of Pantoea.stewartii_2_model (LanCong07/maize), a genome-scale metabolic model of Pantoea stewartii. It holds 14 reactions.
The model file names no subsystems; reactions are grouped by the subsystem or pathway that their identifiers have in BiGG, VMH, KEGG or MetaCyc, so a group may be only a fragment of its pathway.

1. L-asparagine transport in via sodium symport
   L-Asparagine [extracellular space] + Sodium [extracellular space] => L-Asparagine [cytosol] + Sodium [cytosol]

2. CO2 transporter via diffusion
   CO2 [extracellular space] <=> CO2 [cytosol]
   Genes: none (spontaneous)

3. H2O transport via diffusion
   H2O [extracellular space] <=> H2O [cytosol]
   Genes: none (spontaneous)

4. Nmntp
   H+ [extracellular space] + NMN [extracellular space] => H+ [cytosol] + NMN [cytosol]

5. L proline reversible transport via proton symport
   H+ [extracellular space] + L-Proline [extracellular space] => H+ [cytosol] + L-Proline [cytosol]

6. Putrescine/ornithine antiporter
   Ornithine [cytosol] + Putrescine [extracellular space] <=> Ornithine [extracellular space] + Putrescine [cytosol]

Boundary reactions, cytosol, both ways: L-Aspartate.

Boundary reactions, extracellular space, leaves the system: Fe2+.

Boundary reactions, extracellular space, both ways: D-Glucosamine 6-phosphate; Glycolate; O2; L-Phenylalanine; D-Ribose; L-Tyrosine.